Organism: Petunia axillaris
Source: MapMan bin assignment (PLAZA 5.0)

Genes assigned to this bin (6):
Peaxi162Scf00062g00224, Peaxi162Scf00097g00108, Peaxi162Scf00187g01310, Peaxi162Scf00274g00004, Peaxi162Scf00401g00830, Peaxi162Scf01642g00002

MapMan bin: Protein biosynthesis > translation elongation > eEF5 poly-P/G elongation factor activity > poly-P/G elongation factor (eEF5/eIF5A)
Identifier: 17.5.3.1
Parent bin: Protein biosynthesis > translation elongation > eEF5 poly-P/G elongation factor activity
